Carbohydrate-active enzymes of one genome, by CAZy family (locus or protein name [GenBank protein]).
Glycoside Hydrolases (GH) in 21 proteins; GlycosylTransferases (GT) in 20 proteins; Carbohydrate-Binding Modules (CBM) in 10 proteins

GH2
  N4560_01605 [UXE89605.1]
GH8
  N4560_09595 [UXE88922.1]
GH13
  N4560_09505 (GtfA) [UXE88905.1]
  N4560_00435 [UXE89401.1]
GH25
  N4560_08760 [UXE88768.1]
  N4560_05425 [UXE90299.1]
  N4560_06535 [UXE88363.1]
GH25+CBM50
  N4560_05000 [UXE90218.1]
GH25+CBM50+CBM50+CBM50
  N4560_07020 [UXE88454.1]
GH31
  N4560_06455 [UXE88352.1]
GH36
  N4560_05720 [UXE88234.1]
GH42
  N4560_06705 [UXE88394.1]
GH65
  N4560_00305 [UXE89376.1]
GH73
  N4560_10975 [UXE89177.1]
  N4560_08295 [UXE88683.1]
  N4560_08185 [UXE88665.1]
  N4560_07815 [UXE88607.1]
  N4560_08855 [UXE88787.1]
GH73+CBM50+CBM50+CBM50+CBM50
  N4560_11205 [UXE89218.1]
GHnc
  N4560_05365 [UXE90287.1]
  N4560_07085 [UXE88467.1]
GT2
  N4560_01730 [UXE89630.1]
  N4560_08175 [UXE88663.1]
  N4560_09600 [UXE88923.1]
  N4560_08325 [UXE88689.1]
  N4560_11420 [UXE89260.1]
GT4
  N4560_08085 [UXE88645.1]
  N4560_08080 [UXE90387.1]
  N4560_00425 [UXE89399.1]
  N4560_08305 (WaaB) [UXE88685.1]
  N4560_07635 [UXE88574.1]
  N4560_00420 (Asp1) [UXE89398.1]
GT8
  N4560_05855 [UXE88259.1]
GT28
  N4560_03515 (MurG) [UXE89932.1]
GT51
  N4560_07705 [UXE88588.1]
  N4560_05770 [UXE88244.1]
GT111
  N4560_08330 [UXE88690.1]
GT113
  N4560_08300 [UXE88684.1]
GT119
  N4560_02715 [UXE89808.1]
  N4560_03750 [UXE89979.1]
GT125
  N4560_08250 [UXE88677.1]
CBM50
  N4560_07930 [UXE88629.1]
  N4560_07940 [UXE88631.1]
  N4560_02320 [UXE89736.1]
  N4560_07435 [UXE88535.1]
  N4560_11010 [UXE89184.1]
CBM50+CBM50
  N4560_03685 [UXE89966.1]
  N4560_04145 [UXE90056.1]

The entry described above is Limosilactobacillus reuteri AM_LB1.